A KEGG organism pathway
Organism: Aquila chrysaetos chrysaetos (golden eagle) (Eukaryotes > Animals > Birds > Accipitriformes)
Derived from the reference map by orthology, which does not show that the pathway is active here.

## Reaction sequence 1
1) Tetrahydrofolate <=> 5,10-Methylenetetrahydrofolate. 5,10-Methylenetetrahydrofolate + Glycine + H2O <=> Tetrahydrofolate + L-Serine (R00945, EC 2.1.2.1). Catalysed by glycine hydroxymethyltransferase: SHMT1 (115335828), SHMT2 (115350817).
2) 5,10-Methylenetetrahydrofolate <=> 5,10-Methenyltetrahydrofolate. 5,10-Methylenetetrahydrofolate + NADP+ <=> 5,10-Methenyltetrahydrofolate + NADPH (R01220, EC 1.5.1.5). Catalysed by methylenetetrahydrofolate dehydrogenase (NADP+) / methenyltetrahydrofolate cyclohydrolase / formyltetrahydrofolate synthetase: MTHFD1 (115349523). Alternatively: 5,10-Methylenetetrahydrofolate + NAD+ <=> 5,10-Methenyltetrahydrofolate + NADH (R01218, EC 1.5.1.15). Catalysed by methylenetetrahydrofolate dehydrogenase(NAD+) / 5,10-methenyltetrahydrofolate cyclohydrolase: 115340186, MTHFD2 (115350463).
3) 5,10-Methenyltetrahydrofolate <=> 10-Formyltetrahydrofolate. 5,10-Methenyltetrahydrofolate + H2O <=> 10-Formyltetrahydrofolate + H+ (R01655, EC 3.5.4.9). Catalysed by methylenetetrahydrofolate dehydrogenase (NADP+) / methenyltetrahydrofolate cyclohydrolase / formyltetrahydrofolate synthetase: MTHFD1; methylenetetrahydrofolate dehydrogenase(NAD+) / 5,10-methenyltetrahydrofolate cyclohydrolase: 115340186, MTHFD2.
4) 10-Formyltetrahydrofolate <=> Tetrahydrofolate. Tetrahydrofolate + Formate + ATP <=> ADP + Orthophosphate + 10-Formyltetrahydrofolate (R00943, EC 6.3.4.3). Catalysed by methylenetetrahydrofolate dehydrogenase (NADP+) / methenyltetrahydrofolate cyclohydrolase / formyltetrahydrofolate synthetase: MTHFD1; monofunctional C1-tetrahydrofolate synthase, mitochondrial: MTHFD1L (115345034).

## Reaction sequence 2
1) L-Methionine => S-Adenosyl-L-methionine. Orthophosphate + Diphosphate + S-Adenosyl-L-methionine <=> ATP + L-Methionine + H2O (R00177, EC 2.5.1.6). Catalysed by S-adenosylmethionine synthetase: MAT2B (115334385), 115336590, MAT1A (115348627), MAT2A (115349908).
2) S-Adenosyl-L-methionine => S-Adenosyl-L-homocysteine. S-Adenosyl-L-methionine + DNA cytosine <=> S-Adenosyl-L-homocysteine + 5-Methylcytosine in DNA (R04858, EC 2.1.1.37). Catalysed by DNA (cytosine-5)-methyltransferase 1: DNMT1 (115348430); DNA (cytosine-5)-methyltransferase 3: DNMT3A (115350900).
3) S-Adenosyl-L-homocysteine => L-Homocysteine. S-Adenosyl-L-homocysteine + H2O <=> Adenosine + L-Homocysteine (R00192, EC 3.13.2.1). Catalysed by adenosylhomocysteinase: AHCYL1 (115335064), AHCY (115339124), AHCYL2 (115341330).
4) L-Serine + L-Homocysteine => L-Cystathionine. L-Serine + L-Homocysteine <=> L-Cystathionine + H2O (R01290, EC 4.2.1.22). Catalysed by cystathionine beta-synthase: 115344064, 115344078.

## Reaction sequence 3
1) Choline => Betaine aldehyde. Choline + Acceptor <=> Betaine aldehyde + Reduced acceptor (R01025, EC 1.1.99.1). Catalysed by choline dehydrogenase: CHDH (115353736).
2) Betaine aldehyde => Betaine. Betaine aldehyde + NAD+ + H2O <=> Betaine + NADH + 2 H+ (R02565, EC 1.2.1.8). Catalysed by aldehyde dehydrogenase family 7 member A1: ALDH7A1 (115336625). Alternatively: Betaine aldehyde + NADP+ + H2O <=> Betaine + NADPH + 2 H+ (R02566, EC 1.2.1.8). Catalysed by aldehyde dehydrogenase family 7 member A1: ALDH7A1.

## Reaction sequence 4
1) Betaine => N,N-Dimethylglycine. Betaine + L-Homocysteine <=> N,N-Dimethylglycine + L-Methionine (R02821, EC 2.1.1.5). Catalysed by betaine-homocysteine S-methyltransferase: 115336616.
2) N,N-Dimethylglycine => Sarcosine. N,N-Dimethylglycine + Tetrahydrofolate + Electron-transferring flavoprotein <=> Sarcosine + 5,10-Methylenetetrahydrofolate + Reduced electron-transferring flavoprotein (R01565, EC 1.5.8.4). Catalysed by dimethylglycine dehydrogenase: DMGDH (115336615).
3) Sarcosine => Glycine. Sarcosine + Tetrahydrofolate + Electron-transferring flavoprotein <=> Glycine + 5,10-Methylenetetrahydrofolate + Reduced electron-transferring flavoprotein (R00611, EC 1.5.8.3). Catalysed by sarcosine dehydrogenase: SARDH (115335020).

## Further reactions
* L-Cystathionine => L-Cysteine. L-Cystathionine + H2O <=> L-Cysteine + Ammonia + 2-Oxobutanoate (R01001, EC 4.4.1.1). Catalysed by cystathionine gamma-lyase: CTH (115349373).
* 5-Methyltetrahydrofolate <=> Tetrahydrofolate. 5-Methyltetrahydrofolate + L-Homocysteine <=> Tetrahydrofolate + L-Methionine (R00946, EC 2.1.1.13). Catalysed by 5-methyltetrahydrofolate--homocysteine methyltransferase: MTR (115350038).
* Tetrahydrofolate <=> 5,10-Methylenetetrahydrofolate. [Protein]-S8-aminomethyldihydrolipoyllysine + Tetrahydrofolate <=> Dihydrolipoylprotein + 5,10-Methylenetetrahydrofolate + Ammonia (R04125, EC 2.1.2.10). Catalysed by glycine cleavage system T protein (aminomethyltransferase): AMT (115333375).
* 5,10-Methylenetetrahydrofolate => 5-Methyltetrahydrofolate. 5-Methyltetrahydrofolate + NADP+ <=> 5,10-Methylenetetrahydrofolate + NADPH + H+ (R01224, EC 1.5.1.53). Catalysed by methylenetetrahydrofolate reductase (NADPH): MTHFR (115343387).
* 5,10-Methylenetetrahydrofolate <=> Dihydrofolate. dUMP + 5,10-Methylenetetrahydrofolate <=> Dihydrofolate + dTMP (R02101, EC 2.1.1.45). Catalysed by thymidylate synthase: TYMS (115340444).
* Dihydrofolate <=> Tetrahydrofolate. Tetrahydrofolate + NAD+ <=> Dihydrofolate + NADH + H+ (R00936, EC 1.5.1.3). Catalysed by dihydrofolate reductase: DHFR (115337167).
* Dihydrofolate <=> Tetrahydrofolate. Tetrahydrofolate + NADP+ <=> Dihydrofolate + NADPH + H+ (R00939, EC 1.5.1.3). Catalysed by dihydrofolate reductase: DHFR.
* 5,10-Methenyltetrahydrofolate => Folinic acid. Folinic acid <=> 5,10-Methenyltetrahydrofolate + H2O (R02300, EC 2.1.2.10). Catalysed by glycine cleavage system T protein (aminomethyltransferase): AMT.
* Folinic acid => 5,10-Methenyltetrahydrofolate. ATP + Folinic acid + H+ <=> ADP + Orthophosphate + 5,10-Methenyltetrahydrofolate (R02301, EC 6.3.3.2). Catalysed by 5-formyltetrahydrofolate cyclo-ligase: MTHFS (115341577).
* 5,10-Methenyltetrahydrofolate <=> 5-Formiminotetrahydrofolate. 5-Formiminotetrahydrofolate + H+ <=> 5,10-Methenyltetrahydrofolate + Ammonia (R02302, EC 4.3.1.4). Catalysed by glutamate formiminotransferase / formiminotetrahydrofolate cyclodeaminase: FTCD (115343338).
* 5-Formiminotetrahydrofolate <=> Tetrahydrofolate. 5-Formiminotetrahydrofolate + L-Glutamate <=> Tetrahydrofolate + N-Formimino-L-glutamate (R02287, EC 2.1.2.5). Catalysed by glutamate formiminotransferase / formiminotetrahydrofolate cyclodeaminase: FTCD.
* 5,10-Methenyltetrahydrofolate => Tetrahydrofolate. 5'-Phosphoribosylglycinamide + 5,10-Methenyltetrahydrofolate + H2O <=> 5'-Phosphoribosyl-N-formylglycinamide + Tetrahydrofolate (R04326, EC 2.1.2.2). Catalysed by phosphoribosylamine--glycine ligase / phosphoribosylglycinamide formyltransferase / phosphoribosylformylglycinamidine cyclo-ligase: 115343826, 115343827.
* Folinic acid => Tetrahydrofolate. Folinic acid + L-Glutamate <=> Tetrahydrofolate + N-Formyl-L-glutamate (R03189, EC 2.1.2.5). Catalysed by glutamate formiminotransferase / formiminotetrahydrofolate cyclodeaminase: FTCD.
* 10-Formyltetrahydrofolate => Tetrahydrofolate. 10-Formyltetrahydrofolate + NADP+ + H2O <=> Tetrahydrofolate + CO2 + NADPH + H+ (R00941, EC 1.5.1.6). Catalysed by formyltetrahydrofolate dehydrogenase: ALDH1L2 (115352613).
* 10-Formyltetrahydrofolate <=> Tetrahydrofolate. 10-Formyltetrahydrofolate + 5'-Phosphoribosylglycinamide <=> Tetrahydrofolate + 5'-Phosphoribosyl-N-formylglycinamide (R04325, EC 2.1.2.2). Catalysed by phosphoribosylamine--glycine ligase / phosphoribosylglycinamide formyltransferase / phosphoribosylformylglycinamidine cyclo-ligase: 115343826, 115343827.
* 10-Formyltetrahydrofolate <=> Tetrahydrofolate. 10-Formyltetrahydrofolate + 1-(5'-Phosphoribosyl)-5-amino-4-imidazolecarboxamide <=> Tetrahydrofolate + 1-(5'-Phosphoribosyl)-5-formamido-4-imidazolecarboxamide (R04560, EC 2.1.2.3). Catalysed by phosphoribosylaminoimidazolecarboxamide formyltransferase / IMP cyclohydrolase: ATIC (115342834).
* Glycine + S-Adenosyl-L-methionine => Sarcosine + S-Adenosyl-L-homocysteine. S-Adenosyl-L-methionine + Glycine <=> S-Adenosyl-L-homocysteine + Sarcosine (R00367, EC 2.1.1.20). Catalysed by glycine N-methyltransferase: GNMT (115349946).
* Folate => Tetrahydrofolate. Tetrahydrofolate + 2 NAD+ <=> Folate + 2 NADH + 2 H+ (R00937, EC 1.5.1.3). Catalysed by dihydrofolate reductase: DHFR.
* Folate => Tetrahydrofolate. Tetrahydrofolate + 2 NADP+ <=> Folate + 2 NADPH + 2 H+ (R00940, EC 1.5.1.3). Catalysed by dihydrofolate reductase: DHFR.
* Folate <=> Dihydrofolate. Dihydrofolate + NAD+ <=> Folate + NADH + H+ (R02235, EC 1.5.1.3). Catalysed by dihydrofolate reductase: DHFR.
* Folate <=> Dihydrofolate. Dihydrofolate + NADP+ <=> Folate + NADPH + H+ (R02236, EC 1.5.1.3). Catalysed by dihydrofolate reductase: DHFR.

## Other genes on the map
* GLDC (115337213): glycine dehydrogenase (decarboxylating), mitochondrial [K00281; EC 1.4.4.2]
* DLD (115341100): dihydrolipoyl dehydrogenase, mitochondrial [K00382; EC 1.8.1.4]
* GCSH (115346242): glycine cleavage system H protein, mitochondrial [K02437]

This pathway is One carbon pool by folate - Aquila chrysaetos chrysaetos (golden eagle).
KEGG pathway achc00670
Class: Metabolism > Metabolism of cofactors and vitamins

## Modules complete in this genome
* Methionine degradation (M00035)
* C1-unit interconversion, eukaryotes (M00141)
* Cysteine biosynthesis, homocysteine + serine => cysteine (M00338)
* Betaine biosynthesis, choline => betaine (M00555)
* Glycine cleavage system (M00621)
* Betaine metabolism, animals, betaine => glycine (M00974)
